1056496.3 (emmamglass/ProbioticsAndWomensHealth): Steroid biosynthesis
Organism: Stutzerimonas nosocomialis
4 reactions and 1 gene.
The model file names no subsystems; reactions are grouped by the subsystem or pathway that their identifiers have in BiGG, VMH, KEGG or MetaCyc, so a group may be only a fragment of its pathway.
Identifiers like hhy:Halhy_6584 are KEGG genes, often of other species, which seem to stand in for this genome's matching genes.

1. 5alpha-cholest-7-en-3beta-ol, NAD(P)H:oxygen 5-oxidoreductase (rxn15679_c), EC 1.14.21.6
   Episterol + NADP <=> 5-Dehydroepisterol + NADPH + H+  (cytosol)
   Genes: hhy:Halhy_6584

2. R07491 (rxn33738_c), EC 1.14.21.6, 1.3.3.-
   Episterol <=> 2 H+ + 5-Dehydroepisterol  (cytosol)
   Genes: hhy:Halhy_6584

3. rxn07317 (rxn07317_c), EC 1.14.21.6
   delta7-Avenasterol <=> 5-Dehydroavenasterol + 2 H+  (cytosol)
   Genes: hhy:Halhy_6584

4. Delta7-Sterol-C5(6)-Desaturase (rxn35629_c), EC 1.14.21.6
   Lathosterol + NADPH + O2 + H+ => Provitamin D3 + 2 H2O + NADP  (cytosol)
   Genes: hhy:Halhy_6584